Plant reproduction > gametogenesis > male gametophyt > regulatory protein (DUO3)
Manihot esculenta, MapMan bin assignment (MapMan store resource 540)

Identifier: 28.2.2.3
Parent bin: Plant reproduction > gametogenesis > male gametophyt

Genes assigned to this bin (1):
- LOC110605143 (uncharacterized LOC110605143)
